D-glycero-D-manno-heptose 7-phosphate biosynthesis in Photobacterium indicum

Class: Carbohydrate biosynthesis. Proteins placed by automatic annotation (unreviewed entries).

Sub-pathway: D-glycero-alpha-D-manno-heptose 7-phosphate and D-glycero-beta-D-manno-heptose 7-phosphate from sedoheptulose 7-phosphate
Step 1 of 1: D-sedoheptulose-7-phosphate isomerase (EC 5.3.1.28). Genes: gmhA (C9J47_21615, A0A2T3L3Q8), gmhA (C9J47_14525, A0A2T3L8D3)
  2 D-sedoheptulose 7-phosphate = D-glycero-alpha-D-manno-heptose 7-phosphate + D-glycero-beta-D-manno-heptose 7-phosphate [RHEA:27489]
